L-proline biosynthesis in Mangrovicoccus algicola

Class: Amino-acid biosynthesis. Proteins placed by automatic annotation (unreviewed entries).

Sub-pathway: L-glutamate 5-semialdehyde from L-glutamate
Step 1 of 2: glutamate 5-kinase (EC 2.7.2.11). Genes: proB (ICN82_02925, A0A8J6YSV0)
  L-glutamate + ATP = L-glutamyl 5-phosphate + ADP [RHEA:14877]
Step 2 of 2: glutamate-5-semialdehyde dehydrogenase (EC 1.2.1.41). Genes: proA (ICN82_02920, A0A8J7CJ14)
  L-glutamate 5-semialdehyde + phosphate + NADP(+) = L-glutamyl 5-phosphate + NADPH + H(+) [RHEA:19541]

Sub-pathway: L-proline from L-glutamate 5-semialdehyde
Step 1 of 1: pyrroline-5-carboxylate reductase (EC 1.5.1.2). Genes: proC (ICN82_10785, A0A8J6Z9C1)
  L-proline + NADP(+) = (S)-1-pyrroline-5-carboxylate + NADPH + 2 H(+) [RHEA:14109]
  L-proline + NAD(+) = (S)-1-pyrroline-5-carboxylate + NADH + 2 H(+) [RHEA:14105]
